Pathway: Ribosome - Myotis yumanensis (Yuma myotis)
KEGG pathway myum03010
Organism: Myotis yumanensis (Yuma myotis) (Eukaryotes > Animals > Mammals > Chiroptera)
Genes are placed on KEGG's reference pathway by orthology. The organism may not use every step.
Class: Genetic Information Processing > Translation

Genes:
- 139000897: 18S ribosomal RNA [K01979]
- 139001024: 18S ribosomal RNA [K01979]
- 139001051: 18S ribosomal RNA [K01979]
- 139001052: 18S ribosomal RNA [K01979]
- 139001097: 18S ribosomal RNA [K01979]
- 139001121: 18S ribosomal RNA [K01979]
- 139001154: 18S ribosomal RNA [K01979]
- 139000777: 28S ribosomal RNA [K01982]
- 139000778: 28S ribosomal RNA [K01982]
- 139000935: 28S ribosomal RNA [K01982]
- 139000945: 28S ribosomal RNA [K01982]
- 139001080: 28S ribosomal RNA [K01982]
- 139001231: 28S ribosomal RNA [K01982]
- 138993614: 5.8S ribosomal RNA [K01986]
- 138999007: 5.8S ribosomal RNA [K01986]
- 138999008: 5.8S ribosomal RNA [K01986]
- 139000781: 5.8S ribosomal RNA [K01986]
- 139000782: 5.8S ribosomal RNA [K01986]
- 139000942: 5.8S ribosomal RNA [K01986]
- 139000990: 5.8S ribosomal RNA [K01986]
- 139000996: 5.8S ribosomal RNA [K01986]
- 139001049: 5.8S ribosomal RNA [K01986]
- 139001059: 5.8S ribosomal RNA [K01986]
- 139001061: 5.8S ribosomal RNA [K01986]
- 139001081: 5.8S ribosomal RNA [K01986]
- 139001095: 5.8S ribosomal RNA [K01986]
- 139001106: 5.8S ribosomal RNA [K01986]
- 139001133: 5.8S ribosomal RNA [K01986]
- 139001170: 5.8S ribosomal RNA [K01986]
- 139001172: 5.8S ribosomal RNA [K01986]
- 139014746: 5.8S ribosomal RNA [K01986]
- MRPL1 (138994417): large subunit ribosomal protein L1 [K02863]
- MRPL10 (138995136): large subunit ribosomal protein L10 [K02864]
- RPL10A (139012583): large subunit ribosomal protein L10Ae [K02865]
- MRPL11 (139017831): large subunit ribosomal protein L11 [K02867]
- RPL11 (139002987): large subunit ribosomal protein L11e [K02868]
- 139014866: large subunit ribosomal protein L11e [K02868]
- 139002704: large subunit ribosomal protein L12e [K02870]
- RPL12 (139020762): large subunit ribosomal protein L12e [K02870]
- RPL13A (138999493): large subunit ribosomal protein L13Ae [K02872]
- RPL13 (138996902): large subunit ribosomal protein L13e [K02873]
- MRPL14 (139012478): large subunit ribosomal protein L14 [K02874]
- RPL14 (138992681): large subunit ribosomal protein L14e [K02875]
- MRPL15 (138993056): large subunit ribosomal protein L15 [K02876]
- RPL15 (139022314): large subunit ribosomal protein L15e [K02877]
- MRPL16 (139018978): large subunit ribosomal protein L16 [K02878]
- MRPL17 (139017249): large subunit ribosomal protein L17 [K02879]
- MRPL18 (139012048): large subunit ribosomal protein L18 [K02881]
- RPL18A (139011127): large subunit ribosomal protein L18Ae [K02882]
- RPL18 (138999952): large subunit ribosomal protein L18e [K02883]
- RPL19 (138994470): large subunit ribosomal protein L19e [K02885]
- MRPL20 (139001582): large subunit ribosomal protein L20 [K02887]
- MRPL21 (139018836): large subunit ribosomal protein L21 [K02888]
- 139015520: large ribosomal subunit protein eL21-like [K02889]
- MRPL22 (139010285): large subunit ribosomal protein L22 [K02890]
- RPL22L1 (139002261): large subunit ribosomal protein L22e [K02891]
- RPL22 (139002814): large subunit ribosomal protein L22e [K02891]
- MRPL23 (139018548): large subunit ribosomal protein L23 [K02892]
- RPL23A (138993729): large subunit ribosomal protein L23Ae [K02893]
- MRPL24 (138996320): large subunit ribosomal protein L24 [K02895]
- RSL24D1 (139015109): probable ribosome biogenesis protein RLP24 [K02896]
- RPL26 (138994089): large subunit ribosomal protein L26e [K02898]
- 138996694: large subunit ribosomal protein L26e [K02898]
- RPL26L1 (139010220): large subunit ribosomal protein L26e [K02898]
- MRPL27 (138994170): large subunit ribosomal protein L27 [K02899]
- 139018212: large ribosomal subunit protein uL15-like [K02900]
- RPL27 (138994253): large subunit ribosomal protein L27e [K02901]
- MRPL28 (139009239): large subunit ribosomal protein L28 [K02902]
- RPL28 (138999487): large subunit ribosomal protein L28e [K02903]
- MRPL3 (138992395): large subunit ribosomal protein L3 [K02906]
- MRPL30 (138995886): large subunit ribosomal protein L30 [K02907]
- RPL30 (138993008): large subunit ribosomal protein L30e [K02908]
- 139015580: large subunit ribosomal protein L31e [K02910]
- RPL31 (139020128): large subunit ribosomal protein L31e [K02910]
- MRPL32 (139016541): large subunit ribosomal protein L32 [K02911]
- 138998824: large ribosomal subunit protein eL32-like [K02912]
- 139020766: putative large ribosomal subunit protein eL32' [K02912]
- RPL32 (139022438): large ribosomal subunit protein eL32 [K02912]
- MRPL33 (139019785): large subunit ribosomal protein L33 [K02913]
- MRPL34 (139011103): large subunit ribosomal protein L34 [K02914]
- 139005553: large ribosomal subunit protein eL34-like [K02915]
- 139022146: large ribosomal subunit protein eL34-like [K02915]
- MRPL35 (139020065): large subunit ribosomal protein L35 [K02916]
- 139001675: large subunit ribosomal protein L35Ae [K02917]
- RPL35A (139003930): large subunit ribosomal protein L35Ae [K02917]
- RPL35 (139020783): large subunit ribosomal protein L35e [K02918]
- MRPL36 (139008583): large subunit ribosomal protein L36 [K02919]
- 139004427: large ribosomal subunit protein eL36-like [K02920]
- 138995046: large ribosomal subunit protein eL43-like [K02921]
- RPL37 (139008501): large subunit ribosomal protein L37e [K02922]
- RPL38 (138995142): large subunit ribosomal protein L38e [K02923]
- 139005125: large ribosomal subunit protein eL39-like [K02924]
- 139011709: large ribosomal subunit protein eL39-like [K02924]
- 139013127: large ribosomal subunit protein eL39-like [K02924]
- 139019486: large ribosomal subunit protein eL39-like [K02924]
- RPL3 (139007575): large subunit ribosomal protein L3e [K02925]
- RPL3L (139009188): large subunit ribosomal protein L3e [K02925]
- 138998930: ubiquitin-ribosomal protein eL40 fusion protein-like [K02927]
- 138998938: ubiquitin-ribosomal protein eL40 fusion protein-like [K02927]
- 138998941: ubiquitin-ribosomal protein eL40 fusion protein-like [K02927]
- 138998950: ubiquitin-ribosomal protein eL40 fusion protein-like [K02927]
- 138998952: ubiquitin-ribosomal protein eL40 fusion protein-like [K02927]
- 139021131: ubiquitin-ribosomal protein eL40 fusion protein-like [K02927]
- 139009444: large ribosomal subunit protein eL42-like [K02929]
- RPL4 (139013910): large subunit ribosomal protein L4e [K02930]
- RPL6 (138998198): large subunit ribosomal protein L6e [K02934]
- MRPL12 (138993696): large subunit ribosomal protein L7/L12 [K02935]
- RPL7 (138993382): large subunit ribosomal protein L7e [K02937]
- RPL8 (138993367): large subunit ribosomal protein L8e [K02938]
- MRPL9 (138995361): large subunit ribosomal protein L9 [K02939]
- RPL9 (138996687): large subunit ribosomal protein L9e [K02940]
- RPLP0 (138997726): large subunit ribosomal protein LP0 [K02941]
- RPLP2 (139018602): large subunit ribosomal protein LP2 [K02943]
- RPS10 (139012595): small subunit ribosomal protein S10e [K02947]
- 139012950: small subunit ribosomal protein S10e [K02947]
- MRPS11 (138998404): small subunit ribosomal protein S11 [K02948]
- 138993543: small subunit ribosomal protein S11e [K02949]
- RPS11 (139000389): small subunit ribosomal protein S11e [K02949]
- MRPS12 (138997222): small subunit ribosomal protein S12 [K02950]
- RPS12 (139012181): small subunit ribosomal protein S12e [K02951]
- 139001944: small subunit ribosomal protein S13e [K02953]
- RPS13 (139018023): small subunit ribosomal protein S13e [K02953]
- MRPS14 (138996235): small subunit ribosomal protein S14 [K02954]
- 139007142: LOW QUALITY PROTEIN: small ribosomal subunit protein uS11-like [K02955]
- 139020533: small ribosomal subunit protein uS11-like [K02955]
- MRPS15 (139003181): small subunit ribosomal protein S15 [K02956]
- RPS15A (139009022): small subunit ribosomal protein S15Ae [K02957]
- RPS15 (139010778): small subunit ribosomal protein S15e [K02958]
- MRPS16 (139021575): small subunit ribosomal protein S16 [K02959]
- RPS16 (138997245): small subunit ribosomal protein S16e [K02960]
- 139008244: small subunit ribosomal protein S16e [K02960]
- MRPS17 (139009011): small subunit ribosomal protein S17 [K02961]
- RPS17 (138998382): small subunit ribosomal protein S17e [K02962]
- 139001563: small subunit ribosomal protein S17e [K02962]
- MRPS18C (138993996): small subunit ribosomal protein S18 [K02963]
- MRPS18A (139012482): small subunit ribosomal protein S18 [K02963]
- RPS18 (139012627): small subunit ribosomal protein S18e [K02964]
- 139017993: small subunit ribosomal protein S18e [K02964]
- RPS19 (138996770): small subunit ribosomal protein S19e [K02966]
- 138998904: small subunit ribosomal protein S2 [K02967]
- MRPS2 (139020359): small subunit ribosomal protein S2 [K02967]
- MRPS21 (138995559): small subunit ribosomal protein S21 [K02970]
- RPS21 (139013570): small subunit ribosomal protein S21e [K02971]
- RPS23 (139008110): small subunit ribosomal protein S23e [K02973]
- 139002499: small subunit ribosomal protein S24e [K02974]
- RPS24 (139022048): small subunit ribosomal protein S24e [K02974]
- 138993888: small subunit ribosomal protein S26e [K02976]
- RPS26 (139005436): small subunit ribosomal protein S26e [K02976]
- 138992365: ubiquitin-ribosomal protein eS31 fusion protein-like [K02977]
- 139007596: ubiquitin-ribosomal protein eS31 fusion protein-like [K02977]
- RPS27A (139019905): ubiquitin-ribosomal protein eS31 fusion protein [K02977]
- 138997301: small ribosomal subunit protein eS28-like [K02979]
- 139014567: small ribosomal subunit protein eS28-like [K02979]
- 139000051: small ribosomal subunit protein uS14-like [K02980]
- RPS29 (139005476): small ribosomal subunit protein uS14 [K02980]
- 139013734: small ribosomal subunit protein uS14-like [K02980]
- 139020538: small ribosomal subunit protein uS14-like [K02980]
- RPS2 (139009186): small subunit ribosomal protein S2e [K02981]
- RPS3A (139010619): small subunit ribosomal protein S3Ae [K02984]
- RPS3 (139017348): small subunit ribosomal protein S3e [K02985]
- MRPS5 (139020094): small subunit ribosomal protein S5 [K02988]
- RPS5 (139000001): small subunit ribosomal protein S5e [K02989]
- MRPS6 (139004317): small subunit ribosomal protein S6 [K02990]
- 139001827: small subunit ribosomal protein S6e [K02991]
- RPS6 (139021276): small subunit ribosomal protein S6e [K02991]
- MRPS7 (138994588): small subunit ribosomal protein S7 [K02992]
- RPS7 (139019668): small subunit ribosomal protein S7e [K02993]
- RPS8 (139003265): small subunit ribosomal protein S8e [K02995]
- MRPS9 (139020146): small subunit ribosomal protein S9 [K02996]
- RPS9 (139000072): small subunit ribosomal protein S9e [K02997]
- RPSA (138992692): small subunit ribosomal protein SAe [K02998]
- RACK1 (139011338): guanine nucleotide-binding protein subunit beta-2-like 1 protein [K14753]
- MRPL58 (138994591): peptidyl-tRNA hydrolase ICT1 (large subunit ribosomal protein L58) [K15033; EC 3.1.1.29]
- AURKAIP1 (139001581): aurora kinase A-interacting protein (small subunit ribosomal protein S38) [K16830]
- MRPS22 (139022392): small subunit ribosomal protein S22 [K17401]
- MRPS23 (138994318): small subunit ribosomal protein S23 [K17402]
- MRPS24 (139016620): small subunit ribosomal protein S24 [K17403]
- MRPS25 (139022417): small subunit ribosomal protein S25 [K17404]
- MRPS26 (139013747): small subunit ribosomal protein S26 [K17405]
- MRPS27 (139008659): small subunit ribosomal protein S27 [K17406]
- MRPS28 (138993386): small subunit ribosomal protein S28 [K17407]
- DAP3 (138996338): small subunit ribosomal protein S29 [K17408]
- MRPS30 (139008542): small subunit ribosomal protein S30 [K17409]
- MRPS31 (139005096): small subunit ribosomal protein S31 [K17410]
- 139001241: small subunit ribosomal protein S33 [K17411]
- MRPS33 (139016262): small subunit ribosomal protein S33 [K17411]
- MRPS34 (139009193): small subunit ribosomal protein S34 [K17412]
- MRPS35 (139007252): small subunit ribosomal protein S35 [K17413]
- KGD4 (139008639): small subunit ribosomal protein S36 [K17414]
- MRPL37 (139003396): large subunit ribosomal protein L37 [K17418]
- MRPL38 (138994115): large subunit ribosomal protein L38 [K17419]
- MRPL39 (139004185): large subunit ribosomal protein L39 [K17420]
- 139005037: large subunit ribosomal protein L39 [K17420]
- MRPL41 (139020355): large subunit ribosomal protein L41 [K17422]
- 138993938: large subunit ribosomal protein L42 [K17423]
- MRPL42 (139006845): large subunit ribosomal protein L42 [K17423]
- MRPL43 (139021804): large subunit ribosomal protein L43 [K17424]
- MRPL44 (139015060): large subunit ribosomal protein L44 [K17425; EC 3.1.26.-]
- MRPL46 (138998649): large subunit ribosomal protein L46 [K17427]
- MRPL47 (139004078): large subunit ribosomal protein L47 [K17428]
- MRPL48 (139017328): large subunit ribosomal protein L48 [K17429]
- MRPL49 (139018736): large subunit ribosomal protein L49 [K17430]
- MRPL50 (139020944): large subunit ribosomal protein L50 [K17431]
- MRPL51 (139007407): large subunit ribosomal protein L51 [K17432]
- MRPL52 (139017718): large subunit ribosomal protein L52 [K17433]
- MRPL54 (139009769): large subunit ribosomal protein L54 [K17435]
- MRPL55 (139009996): large subunit ribosomal protein L55 [K17436]
- PTCD3 (139020064): pentatricopeptide repeat domain-containing protein 3 (small subunit ribosomal protein S39) [K17659]
